D-glucarate degradation in Lentzea waywayandensis

Class: Carbohydrate acid metabolism. Proteins placed by automatic annotation (unreviewed entries).

Sub-pathway: 2,5-dioxopentanoate from D-glucarate
Step 2 of 2: 5-dehydro-4-deoxyglucarate dehydratase (EC 4.2.1.41). Genes: SAMN04488564_10750 (A0A1I6F0V2)
  5-dehydro-4-deoxy-D-glucarate + H(+) = 2,5-dioxopentanoate + CO2 + H2O [RHEA:24608]
